Organism: Solanum melongena
Source: EggplantCyc enzyme list, placed on PMN pathways by enzyme name (computationally predicted pathway/genome database)

Reactions in order:
1. a (2R,3S,4S)-leucoanthocyanidin + 2-oxoglutarate + dioxygen => a (4S)- 2,3-dehydroflavan-3,4-diol + succinate + CO2 + H2O (EC 1.14.20.4)
   enzyme: anthocyanidin synthase, encoded by SME2.5_03504.1_G00004.1, SME2.5_03891.1_G00004.1, SME2.5_03891.1_G00007.1, SME2.5_01638.1_G00003.1, SME2.5_01638.1_G00005.1
2. a (4S)- 2,3-dehydroflavan-3,4-diol + H+ => an anthocyanidin with a 3-hydroxy group + H2O (spontaneous)
3. UDP-α-D-glucose + an anthocyanidin with a 3-hydroxy group => an anthocyanidin-3-O-β-D-glucoside + UDP + H+ (EC 2.4.1.115)
   enzyme: anthocyanidin 3-O-glucosyltransferase, encoded by SME2.5_13324.1_G00003.1, SME2.5_03641.1_G00005.1, SME2.5_00228.1_G00013.1, SME2.5_03717.1_G00005.1, SME2.5_00235.1_G00014.1, SME2.5_06210.1_G00004.1, SME2.5_06359.1_G00001.1

Genes (12): SME2.5_03504.1_G00004.1, SME2.5_03891.1_G00004.1, SME2.5_03891.1_G00007.1, SME2.5_01638.1_G00003.1, SME2.5_01638.1_G00005.1, SME2.5_13324.1_G00003.1, SME2.5_03641.1_G00005.1, SME2.5_00228.1_G00013.1, SME2.5_03717.1_G00005.1, SME2.5_00235.1_G00014.1, SME2.5_06210.1_G00004.1, SME2.5_06359.1_G00001.1

The pathway described above is: anthocyanin biosynthesis

Identifier: PWY-5125
Synonyms: cyanidin 3-O-glucoside biosynthesis
Pathway class: Anthocyanin Biosynthesis
Linked pathways: leucopelargonidin and leucocyanidin biosynthesis; (2R,3S,4S)-leucopelargonidin -> leucopelargonidin and leucocyanidin biosynthesis; (2R,3S,4S)-leucocyanidin -> leucopelargonidin and leucocyanidin biosynthesis
Evidence in the reference record: experimental
References: PMID 11130659, 14561507, 16084717, 15282635, 12828368, 11960739, 11820759, 14552794, 16106293, 11796114, 16494872, 10074715, 11316805, 12240335, 15647808, 15807784, 8819318, 11743081, 3970546, 16464150, 15882656, 12586894, 10938372, 14675436, 11117881, 12789508, 15860424

Summary (from the reference record of this pathway):
General background: Anthocyanins are water-soluble, secondary plant products that constitute a major subgroup (about 15 to 20%) of flavonoids. Almost all vascular plants possess basic anthocyanins such as pelargonidin-3-O-glucoside and cyaniding-3-O-glucoside (this pathway) responsible for the red to magenta coloration of flowers and fruits and delphinidin-3-O-glucoside (anthocyanin biosynthesis (delphinidin 3-O-glucoside)) introducing blue tones to the floral organs of plants [PMID 11130659]. Anthocyanins play important roles as pigments of flowers and fruits in numerous plants across the plant kingdom to attract insects for pollination and act as protectants against UV-B irradiation [PMID 14561507]. They also exhibit anti-oxidant activities and therefore may serve as potential anticancer [PMID 16084717] and anti-arteriosclerosis compounds in human health [PMID 15282635] [PMID 12828368] [PMID 11960739]. Anthocyanines constitute biological active metabolites that also modulate inter-species relationships being intimately connected with the co-existence of plants with, e.g. insects, mammals, and birds [PMID 11820759]. About the pathway: Enzymes: The crucial step in this pathway is the oxidation of leucoanthocyanidins to generate respective cyanidins. Despite of intensive research over the last years (e.g. [PMID 14552794] [PMID 16106293]) this enzymatic step is still not completely understood and requires further study. Anthocyanidin synthase (ANS), a 2-oxoglutarate iron-dependent oxygenase, catalyzes the penultimate step in the biosynthesis of the anthocyanin class of flavonoids [PMID 11796114]. Anthocyanidin synthase catalyzes the in vitro conversion of leucoanthocyanidins to dihydroflavonol and flavonol intermediates (cis- and trans-isoforms) and to a minor degree anthocyanidins. In addition, (+)-catechin was found to be accepted by the ANS forming a 4,4-dimer of the oxidized (+)-catechin [PMID 16494872]. The formation of colored anthocyanidins such as pelargonidin and cyanidin from colorless leucoanthocyanidins (leucopelargonidin, leucocyanidin) was detected by the ANS-catalyzed reaction in the presence of ferrous ion, 2-oxoglutarate and ascorbate, being followed by acidification with HCI [PMID 10074715]. It has been shown that recombinant ANSs from several model plant species, snapdragon, petunia, torenia, and maize, catalyze the formation of anthocyanidins in vitro through a 2-oxoglutarate-dependent oxidation of corresponding leucoanthocyanidins [PMID 11316805]. Assuming that the site of initial oxidation is the same for anthocyanidin and dihydroflavonol formation, evidence is presented for initial oxidation at the C-3 position of the flavonoid C-ring and for two bifurcating steps during catalysis by anthocyanidin synthase [PMID 12240335]. It is assumed that the anthocyanidin synthase proceeds via stereospecific hydroxylation at the C-3 atom of the leucocyanidins which furthermore spontaneously dehydrate and finally form stable isomers, i.e. anthocyanidin pseudobase (3-flaven-2,3-diol). The other enzyme of the pathway, UDPG: flavonoid 3-O-glucosyltransferase (3-UGT) is considered as a final enzyme necessary for producing the earliest stable anthocyanin molecules in plant cells. Glucosylation is one of the most prominent modifications of compounds involved in plant secondary metabolism and often represents final steps within a pathway [PMID 15647808]. Flavonoid 3-O-glucosyltransferases catalyzing red to magenta colored anthocyanins have been identified in many plant genera such as Arabidopsis [PMID 15807784] and Gentiana [PMID 8819318]. Regulation: The flavonoid biosynthetic pathway belongs to one of the most intensely studied areas of plant secondary metabolism [PMID 11743081] and provides probably the best-investigated regulatory system in plants [PMID 15860424]. It has long been suggested that enzymes involved in the phenylpropanoid and flavonoid pathweay form multienzyme complexes that channel substrates towards required metabolic routes and entail a complex regulation [PMID 3970546]. Anthocyanin and proanthocyanin biosynthesis is basically regulated by transcription factors with MYB or helix-loop-helix (HLH) domains and a WD40 protein. Those proteins are able to mutually interact in response to the demand of the plant resulting in the activation of corresponding structural pigmentation genes [PMID 16464150] [PMID 15882656] [PMID 12586894]. Little is known so far what regulates the regulators, but light and plant hormones have been established to be central to the expression of anthocyanin biosynthetic genes [PMID 16464150]. Transport: Anthocyanins are known to be accumulated in vacuoles where the acidic environment finally causes the alteration from colorless to colored pigments. A growing body of evidence specifies that flavonoid synthesis takes place in the cytoplasm indicating that a transport step is involved in the overall biosynthesis scheme [PMID 16464150]. Genes encoding glutathione S-transferases (GST's) linked to the sequestration of anthocyanins into the tonoplast have been found in Petunia (AN9) [PMID 10938372], carnation [PMID 12789508] and Arabidopsis (TT19) [PMID 14675436]. Besides transporters that bind to certain anthocyanins and carry them to the vacuole special intravacuolar bodies, i.e. anthocyanic vacuolar inclusions (AVIs) have been found to be involved in the transport and/or accumulation of anthocyanins. They appear to serve as anthocyanin traps concentrating the pigments (preferentially anthocyanidin 3,5-diglycosides) to a proteinaceous matrix [PMID 11117881].
